One subsystem of AGORA2 Cellulomonas massiliensis MGYG HGUT 01416, a genome-scale metabolic model of Cellulomonas massiliensis MGYG HGUT 01416, version 2.01: 109 reactions and 104 genes.

- ATP + H2O => ADP + H+ + phosphate in the cytosol. Demand for ATP, Cytosolic, no gene assigned.
- => DNA replication in the cytosol. DNA replication, encoded by Cellulomonas_massiliensis_MGYG_HGUT_01416__.RAST.CDS.814 and unknown gene and Cellulomonas_massiliensis_MGYG_HGUT_01416__.RAST.CDS.1148 and Cellulomonas_massiliensis_MGYG_HGUT_01416__.RAST.CDS.2070 and Cellulomonas_massiliensis_MGYG_HGUT_01416__.RAST.CDS.820 and Cellulomonas_massiliensis_MGYG_HGUT_01416__.RAST.CDS.815 and unknown gene and (Cellulomonas_massiliensis_MGYG_HGUT_01416__.RAST.CDS.2615 or Cellulomonas_massiliensis_MGYG_HGUT_01416__.RAST.CDS.2710) and unknown gene and Cellulomonas_massiliensis_MGYG_HGUT_01416__.RAST.CDS.2249 and Cellulomonas_massiliensis_MGYG_HGUT_01416__.RAST.CDS.2253 and Cellulomonas_massiliensis_MGYG_HGUT_01416__.RAST.CDS.2503 and Cellulomonas_massiliensis_MGYG_HGUT_01416__.RAST.CDS.2850 and Cellulomonas_massiliensis_MGYG_HGUT_01416__.RAST.CDS.2417 and Cellulomonas_massiliensis_MGYG_HGUT_01416__.RAST.CDS.819 and Cellulomonas_massiliensis_MGYG_HGUT_01416__.RAST.CDS.1123 and (Cellulomonas_massiliensis_MGYG_HGUT_01416__.RAST.CDS.1156 or Cellulomonas_massiliensis_MGYG_HGUT_01416__.RAST.CDS.477) and Cellulomonas_massiliensis_MGYG_HGUT_01416__.RAST.CDS.1676 and Cellulomonas_massiliensis_MGYG_HGUT_01416__.RAST.CDS.2125 and Cellulomonas_massiliensis_MGYG_HGUT_01416__.RAST.CDS.2504 and Cellulomonas_massiliensis_MGYG_HGUT_01416__.RAST.CDS.3154 and unknown gene and (Cellulomonas_massiliensis_MGYG_HGUT_01416__.RAST.CDS.789 or Cellulomonas_massiliensis_MGYG_HGUT_01416__.RAST.CDS.2925).
- => Protein biosynthesis in the cytosol. Protein biosynthesis, encoded by Cellulomonas_massiliensis_MGYG_HGUT_01416__.RAST.CDS.3089 and Cellulomonas_massiliensis_MGYG_HGUT_01416__.RAST.CDS.1579 and Cellulomonas_massiliensis_MGYG_HGUT_01416__.RAST.CDS.2694 and Cellulomonas_massiliensis_MGYG_HGUT_01416__.RAST.CDS.2069 and Cellulomonas_massiliensis_MGYG_HGUT_01416__.RAST.CDS.2380 and Cellulomonas_massiliensis_MGYG_HGUT_01416__.RAST.CDS.2377 and Cellulomonas_massiliensis_MGYG_HGUT_01416__.RAST.CDS.3135 and Cellulomonas_massiliensis_MGYG_HGUT_01416__.RAST.CDS.1616 and Cellulomonas_massiliensis_MGYG_HGUT_01416__.RAST.CDS.1589 and Cellulomonas_massiliensis_MGYG_HGUT_01416__.RAST.CDS.1576 and Cellulomonas_massiliensis_MGYG_HGUT_01416__.RAST.CDS.1594 and Cellulomonas_massiliensis_MGYG_HGUT_01416__.RAST.CDS.2840 and Cellulomonas_massiliensis_MGYG_HGUT_01416__.RAST.CDS.1584 and Cellulomonas_massiliensis_MGYG_HGUT_01416__.RAST.CDS.2878 and Cellulomonas_massiliensis_MGYG_HGUT_01416__.RAST.CDS.1615 and Cellulomonas_massiliensis_MGYG_HGUT_01416__.RAST.CDS.1580 and Cellulomonas_massiliensis_MGYG_HGUT_01416__.RAST.CDS.1224 and Cellulomonas_massiliensis_MGYG_HGUT_01416__.RAST.CDS.790 and unknown gene and Cellulomonas_massiliensis_MGYG_HGUT_01416__.RAST.CDS.1570 and Cellulomonas_massiliensis_MGYG_HGUT_01416__.RAST.CDS.1581 and Cellulomonas_massiliensis_MGYG_HGUT_01416__.RAST.CDS.788 and Cellulomonas_massiliensis_MGYG_HGUT_01416__.RAST.CDS.1602 and unknown gene and Cellulomonas_massiliensis_MGYG_HGUT_01416__.RAST.CDS.1565 and Cellulomonas_massiliensis_MGYG_HGUT_01416__.RAST.CDS.2693 and Cellulomonas_massiliensis_MGYG_HGUT_01416__.RAST.CDS.787 and Cellulomonas_massiliensis_MGYG_HGUT_01416__.RAST.CDS.1587 and Cellulomonas_massiliensis_MGYG_HGUT_01416__.RAST.CDS.1994 and unknown gene and Cellulomonas_massiliensis_MGYG_HGUT_01416__.RAST.CDS.32 and Cellulomonas_massiliensis_MGYG_HGUT_01416__.RAST.CDS.1192 and unknown gene and Cellulomonas_massiliensis_MGYG_HGUT_01416__.RAST.CDS.100 and Cellulomonas_massiliensis_MGYG_HGUT_01416__.RAST.CDS.242 and Cellulomonas_massiliensis_MGYG_HGUT_01416__.RAST.CDS.43 and Cellulomonas_massiliensis_MGYG_HGUT_01416__.RAST.CDS.1566 and Cellulomonas_massiliensis_MGYG_HGUT_01416__.RAST.CDS.1601 and Cellulomonas_massiliensis_MGYG_HGUT_01416__.RAST.CDS.1592 and Cellulomonas_massiliensis_MGYG_HGUT_01416__.RAST.CDS.2371 and Cellulomonas_massiliensis_MGYG_HGUT_01416__.RAST.CDS.1578 and Cellulomonas_massiliensis_MGYG_HGUT_01416__.RAST.CDS.1982 and Cellulomonas_massiliensis_MGYG_HGUT_01416__.RAST.CDS.2075 and Cellulomonas_massiliensis_MGYG_HGUT_01416__.RAST.CDS.2330 and Cellulomonas_massiliensis_MGYG_HGUT_01416__.RAST.CDS.1600 and Cellulomonas_massiliensis_MGYG_HGUT_01416__.RAST.CDS.1993 and Cellulomonas_massiliensis_MGYG_HGUT_01416__.RAST.CDS.813 and Cellulomonas_massiliensis_MGYG_HGUT_01416__.RAST.CDS.2353 and Cellulomonas_massiliensis_MGYG_HGUT_01416__.RAST.CDS.3134 and Cellulomonas_massiliensis_MGYG_HGUT_01416__.RAST.CDS.1593 and Cellulomonas_massiliensis_MGYG_HGUT_01416__.RAST.CDS.1569 and Cellulomonas_massiliensis_MGYG_HGUT_01416__.RAST.CDS.1575 and Cellulomonas_massiliensis_MGYG_HGUT_01416__.RAST.CDS.2860 and Cellulomonas_massiliensis_MGYG_HGUT_01416__.RAST.CDS.1582 and Cellulomonas_massiliensis_MGYG_HGUT_01416__.RAST.CDS.1591 and Cellulomonas_massiliensis_MGYG_HGUT_01416__.RAST.CDS.1577 and Cellulomonas_massiliensis_MGYG_HGUT_01416__.RAST.CDS.2688 and unknown gene and Cellulomonas_massiliensis_MGYG_HGUT_01416__.RAST.CDS.2797 and Cellulomonas_massiliensis_MGYG_HGUT_01416__.RAST.CDS.2674 and unknown gene and Cellulomonas_massiliensis_MGYG_HGUT_01416__.RAST.CDS.1590 and Cellulomonas_massiliensis_MGYG_HGUT_01416__.RAST.CDS.1585 and Cellulomonas_massiliensis_MGYG_HGUT_01416__.RAST.CDS.1025 and Cellulomonas_massiliensis_MGYG_HGUT_01416__.RAST.CDS.1559 and Cellulomonas_massiliensis_MGYG_HGUT_01416__.RAST.CDS.2419 and Cellulomonas_massiliensis_MGYG_HGUT_01416__.RAST.CDS.1583 and Cellulomonas_massiliensis_MGYG_HGUT_01416__.RAST.CDS.1588 and Cellulomonas_massiliensis_MGYG_HGUT_01416__.RAST.CDS.159 and Cellulomonas_massiliensis_MGYG_HGUT_01416__.RAST.CDS.1972 and Cellulomonas_massiliensis_MGYG_HGUT_01416__.RAST.CDS.1604 and Cellulomonas_massiliensis_MGYG_HGUT_01416__.RAST.CDS.1586 and Cellulomonas_massiliensis_MGYG_HGUT_01416__.RAST.CDS.1574 and Cellulomonas_massiliensis_MGYG_HGUT_01416__.RAST.CDS.2836 and Cellulomonas_massiliensis_MGYG_HGUT_01416__.RAST.CDS.2827 and Cellulomonas_massiliensis_MGYG_HGUT_01416__.RAST.CDS.3136 and Cellulomonas_massiliensis_MGYG_HGUT_01416__.RAST.CDS.2689.
- => RNA transcription in the cytosol. RNA transcription, encoded by unknown genes and Cellulomonas_massiliensis_MGYG_HGUT_01416__.RAST.CDS.1983 and unknown gene and Cellulomonas_massiliensis_MGYG_HGUT_01416__.RAST.CDS.2837 and (Cellulomonas_massiliensis_MGYG_HGUT_01416__.RAST.CDS.1568 or Cellulomonas_massiliensis_MGYG_HGUT_01416__.RAST.CDS.414) and Cellulomonas_massiliensis_MGYG_HGUT_01416__.RAST.CDS.2242 and Cellulomonas_massiliensis_MGYG_HGUT_01416__.RAST.CDS.1567 and Cellulomonas_massiliensis_MGYG_HGUT_01416__.RAST.CDS.408 and Cellulomonas_massiliensis_MGYG_HGUT_01416__.RAST.CDS.2809 and Cellulomonas_massiliensis_MGYG_HGUT_01416__.RAST.CDS.1603 and Cellulomonas_massiliensis_MGYG_HGUT_01416__.RAST.CDS.812 and Cellulomonas_massiliensis_MGYG_HGUT_01416__.RAST.CDS.798.
Boundary reactions, cytosol, leaves the system: 4-Hydroxy-benzyl alcohol; 5-deoxyribose.
Boundary reactions, cytosol, both ways: 4,5-dihydroxy-2,3-pentanedione; Produced biomass; Peptidoglycan polymer (n-1 subunits).
Boundary reactions, extracellular space, both ways: meso-2,6-Diaminoheptanedioate; Acetate; Acetaldehyde; N-acetyl-D-glucosamine; L-alanyl-L-aspartate; L-alanyl-L-glutamine; L-alanyl-L-glutamate; L-alanylglycine; L-alanyl-L-histidine; L-alanyl-L-leucine; L-alanyl-L-threonine; L-arabinose; Arabinotriose; Arbutin; L-arginine; L-asparagine; Biotin; calcium(2+); Cadmium; L-cysteinylglycine; Citrate; Chloride; Carbon dioxide; Co2+; Cu2+; Dextrin; 2-deoxy-D-ribose; Ethanol; Fe2+; Fe3+; Ferrichrome; Folate; Formate; D-Fructose; galactitol; D-Glucosamine; D-glucose; Glycyl-L-asparagine; Glycyl-L-aspartate; glycine betaine; Glycerol; Glycerol 3-phosphate; Gly-Cys; Glycyl-L-glutamine; Glycyl-L-glutamate; Glycylleucine; Glycyl-L-methionine; Glycylphenylalanine; Glycylproline; Glycyl-L-tyrosine; proton; Water; Hg2+; Hypoxanthine; L-isoleucine; potassium; L-leucine; L-lysine; Maltose; Maltohexaose; maltotriose; D-Mannose; mannotriose (beta-1,4); D-Methionine; L-methionine; L-methionyl-L-alanine; L-methionine-R-sulfoxide; L-Methionine Sulfoxide; magnesium; Mn2+; D-Mannitol; Menaquinone 7; Sodium; Ammonium; O2; octadecanoate (n-C18:0); Ornithine; oxalate(2-); Lead; Protoheme; hydrogenphosphate; Diphosphate; L-proline; D-ribose; Salicin; D-glucitol; L-serine; Siroheme; sulfate; Spermidine; Stachyose; Succinate; Sucrose; Thiamin; Trehalose; thiosulfate(2-); L-tyrosine; uracil; L-valine; Zinc.

Genes: Cellulomonas_massiliensis_MGYG_HGUT_01416__.RAST.CDS.814, Cellulomonas_massiliensis_MGYG_HGUT_01416__.RAST.CDS.1148, Cellulomonas_massiliensis_MGYG_HGUT_01416__.RAST.CDS.2070, Cellulomonas_massiliensis_MGYG_HGUT_01416__.RAST.CDS.820, Cellulomonas_massiliensis_MGYG_HGUT_01416__.RAST.CDS.815, Cellulomonas_massiliensis_MGYG_HGUT_01416__.RAST.CDS.2615, Cellulomonas_massiliensis_MGYG_HGUT_01416__.RAST.CDS.2710, Cellulomonas_massiliensis_MGYG_HGUT_01416__.RAST.CDS.2249, Cellulomonas_massiliensis_MGYG_HGUT_01416__.RAST.CDS.2253, Cellulomonas_massiliensis_MGYG_HGUT_01416__.RAST.CDS.2503, Cellulomonas_massiliensis_MGYG_HGUT_01416__.RAST.CDS.2850, Cellulomonas_massiliensis_MGYG_HGUT_01416__.RAST.CDS.2417, Cellulomonas_massiliensis_MGYG_HGUT_01416__.RAST.CDS.819, Cellulomonas_massiliensis_MGYG_HGUT_01416__.RAST.CDS.1123, Cellulomonas_massiliensis_MGYG_HGUT_01416__.RAST.CDS.1156, Cellulomonas_massiliensis_MGYG_HGUT_01416__.RAST.CDS.477, Cellulomonas_massiliensis_MGYG_HGUT_01416__.RAST.CDS.1676, Cellulomonas_massiliensis_MGYG_HGUT_01416__.RAST.CDS.2125, Cellulomonas_massiliensis_MGYG_HGUT_01416__.RAST.CDS.2504, Cellulomonas_massiliensis_MGYG_HGUT_01416__.RAST.CDS.3154, Cellulomonas_massiliensis_MGYG_HGUT_01416__.RAST.CDS.789, Cellulomonas_massiliensis_MGYG_HGUT_01416__.RAST.CDS.2925, Cellulomonas_massiliensis_MGYG_HGUT_01416__.RAST.CDS.3089, Cellulomonas_massiliensis_MGYG_HGUT_01416__.RAST.CDS.1579, Cellulomonas_massiliensis_MGYG_HGUT_01416__.RAST.CDS.2694, Cellulomonas_massiliensis_MGYG_HGUT_01416__.RAST.CDS.2069, Cellulomonas_massiliensis_MGYG_HGUT_01416__.RAST.CDS.2380, Cellulomonas_massiliensis_MGYG_HGUT_01416__.RAST.CDS.2377, Cellulomonas_massiliensis_MGYG_HGUT_01416__.RAST.CDS.3135, Cellulomonas_massiliensis_MGYG_HGUT_01416__.RAST.CDS.1616, Cellulomonas_massiliensis_MGYG_HGUT_01416__.RAST.CDS.1589, Cellulomonas_massiliensis_MGYG_HGUT_01416__.RAST.CDS.1576, Cellulomonas_massiliensis_MGYG_HGUT_01416__.RAST.CDS.1594, Cellulomonas_massiliensis_MGYG_HGUT_01416__.RAST.CDS.2840, Cellulomonas_massiliensis_MGYG_HGUT_01416__.RAST.CDS.1584, Cellulomonas_massiliensis_MGYG_HGUT_01416__.RAST.CDS.2878, Cellulomonas_massiliensis_MGYG_HGUT_01416__.RAST.CDS.1615, Cellulomonas_massiliensis_MGYG_HGUT_01416__.RAST.CDS.1580, Cellulomonas_massiliensis_MGYG_HGUT_01416__.RAST.CDS.1224, Cellulomonas_massiliensis_MGYG_HGUT_01416__.RAST.CDS.790, Cellulomonas_massiliensis_MGYG_HGUT_01416__.RAST.CDS.1570, Cellulomonas_massiliensis_MGYG_HGUT_01416__.RAST.CDS.1581, Cellulomonas_massiliensis_MGYG_HGUT_01416__.RAST.CDS.788, Cellulomonas_massiliensis_MGYG_HGUT_01416__.RAST.CDS.1602, Cellulomonas_massiliensis_MGYG_HGUT_01416__.RAST.CDS.1565, Cellulomonas_massiliensis_MGYG_HGUT_01416__.RAST.CDS.2693, Cellulomonas_massiliensis_MGYG_HGUT_01416__.RAST.CDS.787, Cellulomonas_massiliensis_MGYG_HGUT_01416__.RAST.CDS.1587, Cellulomonas_massiliensis_MGYG_HGUT_01416__.RAST.CDS.1994, Cellulomonas_massiliensis_MGYG_HGUT_01416__.RAST.CDS.32, Cellulomonas_massiliensis_MGYG_HGUT_01416__.RAST.CDS.1192, Cellulomonas_massiliensis_MGYG_HGUT_01416__.RAST.CDS.100, Cellulomonas_massiliensis_MGYG_HGUT_01416__.RAST.CDS.242, Cellulomonas_massiliensis_MGYG_HGUT_01416__.RAST.CDS.43, Cellulomonas_massiliensis_MGYG_HGUT_01416__.RAST.CDS.1566, Cellulomonas_massiliensis_MGYG_HGUT_01416__.RAST.CDS.1601, Cellulomonas_massiliensis_MGYG_HGUT_01416__.RAST.CDS.1592, Cellulomonas_massiliensis_MGYG_HGUT_01416__.RAST.CDS.2371, Cellulomonas_massiliensis_MGYG_HGUT_01416__.RAST.CDS.1578, Cellulomonas_massiliensis_MGYG_HGUT_01416__.RAST.CDS.1982, Cellulomonas_massiliensis_MGYG_HGUT_01416__.RAST.CDS.2075, Cellulomonas_massiliensis_MGYG_HGUT_01416__.RAST.CDS.2330, Cellulomonas_massiliensis_MGYG_HGUT_01416__.RAST.CDS.1600, Cellulomonas_massiliensis_MGYG_HGUT_01416__.RAST.CDS.1993, Cellulomonas_massiliensis_MGYG_HGUT_01416__.RAST.CDS.813, Cellulomonas_massiliensis_MGYG_HGUT_01416__.RAST.CDS.2353, Cellulomonas_massiliensis_MGYG_HGUT_01416__.RAST.CDS.3134, Cellulomonas_massiliensis_MGYG_HGUT_01416__.RAST.CDS.1593, Cellulomonas_massiliensis_MGYG_HGUT_01416__.RAST.CDS.1569, Cellulomonas_massiliensis_MGYG_HGUT_01416__.RAST.CDS.1575, Cellulomonas_massiliensis_MGYG_HGUT_01416__.RAST.CDS.2860, Cellulomonas_massiliensis_MGYG_HGUT_01416__.RAST.CDS.1582, Cellulomonas_massiliensis_MGYG_HGUT_01416__.RAST.CDS.1591, Cellulomonas_massiliensis_MGYG_HGUT_01416__.RAST.CDS.1577, Cellulomonas_massiliensis_MGYG_HGUT_01416__.RAST.CDS.2688, Cellulomonas_massiliensis_MGYG_HGUT_01416__.RAST.CDS.2797, Cellulomonas_massiliensis_MGYG_HGUT_01416__.RAST.CDS.2674, Cellulomonas_massiliensis_MGYG_HGUT_01416__.RAST.CDS.1590, Cellulomonas_massiliensis_MGYG_HGUT_01416__.RAST.CDS.1585, Cellulomonas_massiliensis_MGYG_HGUT_01416__.RAST.CDS.1025, Cellulomonas_massiliensis_MGYG_HGUT_01416__.RAST.CDS.1559, Cellulomonas_massiliensis_MGYG_HGUT_01416__.RAST.CDS.2419, Cellulomonas_massiliensis_MGYG_HGUT_01416__.RAST.CDS.1583, Cellulomonas_massiliensis_MGYG_HGUT_01416__.RAST.CDS.1588, Cellulomonas_massiliensis_MGYG_HGUT_01416__.RAST.CDS.159, Cellulomonas_massiliensis_MGYG_HGUT_01416__.RAST.CDS.1972, Cellulomonas_massiliensis_MGYG_HGUT_01416__.RAST.CDS.1604, Cellulomonas_massiliensis_MGYG_HGUT_01416__.RAST.CDS.1586, Cellulomonas_massiliensis_MGYG_HGUT_01416__.RAST.CDS.1574, Cellulomonas_massiliensis_MGYG_HGUT_01416__.RAST.CDS.2836, Cellulomonas_massiliensis_MGYG_HGUT_01416__.RAST.CDS.2827, Cellulomonas_massiliensis_MGYG_HGUT_01416__.RAST.CDS.3136, Cellulomonas_massiliensis_MGYG_HGUT_01416__.RAST.CDS.2689, Cellulomonas_massiliensis_MGYG_HGUT_01416__.RAST.CDS.1983, Cellulomonas_massiliensis_MGYG_HGUT_01416__.RAST.CDS.2837, Cellulomonas_massiliensis_MGYG_HGUT_01416__.RAST.CDS.1568, Cellulomonas_massiliensis_MGYG_HGUT_01416__.RAST.CDS.414, Cellulomonas_massiliensis_MGYG_HGUT_01416__.RAST.CDS.2242, Cellulomonas_massiliensis_MGYG_HGUT_01416__.RAST.CDS.1567, Cellulomonas_massiliensis_MGYG_HGUT_01416__.RAST.CDS.408, Cellulomonas_massiliensis_MGYG_HGUT_01416__.RAST.CDS.2809, Cellulomonas_massiliensis_MGYG_HGUT_01416__.RAST.CDS.1603, Cellulomonas_massiliensis_MGYG_HGUT_01416__.RAST.CDS.812, Cellulomonas_massiliensis_MGYG_HGUT_01416__.RAST.CDS.798

Subsystem: Exchange/demand reaction